LPERR10G00510 targets
Leersia perrieri, PlantRegMap

Method: promoter motif matches that lie in conserved elements or pass the FunTFBS conservation filter

Targets with a functional binding site (FunTFBS) (201):
EPlLPEG00000000169, EPlLPEG00000001087, EPlLPEG00000001094, EPlLPEG00000001105, EPlLPEG00000001758, LPERR01G01980, LPERR01G04150, LPERR01G04680, LPERR01G05540, LPERR01G05580, LPERR01G09970, LPERR01G10050, LPERR01G11020, LPERR01G11380, LPERR01G11710, LPERR01G14200, LPERR01G16600, LPERR01G19500, LPERR01G21880, LPERR01G21910, LPERR01G24850, LPERR01G24870, LPERR01G27530, LPERR01G27750, LPERR01G30210,
LPERR01G32320, LPERR01G33360, LPERR01G34430, LPERR01G34730, LPERR01G36470, LPERR01G36790, LPERR01G36900, LPERR01G38280, LPERR01G39220, LPERR01G40060, LPERR02G00510, LPERR02G02310, LPERR02G03040, LPERR02G03510, LPERR02G04770, LPERR02G07240, LPERR02G07780, LPERR02G10310, LPERR02G10350, LPERR02G12470, LPERR02G13420, LPERR02G17140, LPERR02G18360, LPERR02G19540, LPERR02G19920,
LPERR02G21850, LPERR02G26330, LPERR02G26560, LPERR02G27690, LPERR02G29830, LPERR02G31000, LPERR02G31460, LPERR03G01670, LPERR03G07630, LPERR03G12730, LPERR03G14320, LPERR03G15230, LPERR03G19080, LPERR03G20240, LPERR03G21590, LPERR03G22470, LPERR03G23380, LPERR03G24670, LPERR03G25810, LPERR03G27630, LPERR03G27820, LPERR03G29590, LPERR03G31480, LPERR03G31580, LPERR03G32460,
LPERR03G32730, LPERR03G34450, LPERR03G35600, LPERR04G03470, LPERR04G06350, LPERR04G07420, LPERR04G07520, LPERR04G12330, LPERR04G18100, LPERR04G19510, LPERR04G23580, LPERR04G24640, LPERR04G24670, LPERR04G25500, LPERR05G02320, LPERR05G03060, LPERR05G04040, LPERR05G04050, LPERR05G06680, LPERR05G07150, LPERR05G12730, LPERR05G13030, LPERR05G14560, LPERR05G17080, LPERR05G18560,
LPERR05G19880, LPERR05G21960, LPERR05G23870, LPERR06G00750, LPERR06G05050, LPERR06G05710, LPERR06G06690, LPERR06G08300, LPERR06G10830, LPERR06G13850, LPERR06G14250, LPERR06G17870, LPERR06G18710, LPERR06G20990, LPERR07G00140, LPERR07G02760, LPERR07G04150, LPERR07G04600, LPERR07G04810, LPERR07G06050, LPERR07G06290, LPERR07G06730, LPERR07G10730, LPERR07G12100, LPERR07G13400,
LPERR07G16770, LPERR07G18820, LPERR07G20160, LPERR07G20350, LPERR07G20910, LPERR07G21670, LPERR07G23470, LPERR07G23520, LPERR08G01030, LPERR08G03610, LPERR08G04240, LPERR08G04500, LPERR08G09750, LPERR08G10100, LPERR08G10980, LPERR08G13910, LPERR08G17450, LPERR08G18480, LPERR08G18760, LPERR08G20100, LPERR09G00440, LPERR09G03180, LPERR09G03480, LPERR09G03820, LPERR09G06370,
LPERR09G06670, LPERR09G07950, LPERR09G10920, LPERR09G11400, LPERR09G12980, LPERR09G13210, LPERR09G13370, LPERR09G14090, LPERR09G15990, LPERR09G16040, LPERR10G00600, LPERR10G04390, LPERR10G05000, LPERR10G07560, LPERR10G09260, LPERR10G09690, LPERR10G09790, LPERR10G10830, LPERR10G11300, LPERR10G15160, LPERR11G00150, LPERR11G02440, LPERR11G03280, LPERR11G04100, LPERR11G07100,
LPERR11G08780, LPERR11G10540, LPERR11G11730, LPERR11G11970, LPERR11G13010, LPERR11G13330, LPERR11G14740, LPERR11G15430, LPERR11G15470, LPERR11G18390, LPERR11G18890, LPERR12G00130, LPERR12G01270, LPERR12G02390, LPERR12G05360, LPERR12G07370, LPERR12G07400, LPERR12G09910, LPERR12G12690, LPERR12G13170, LPERR12G14030, LPERR12G15050, LPERR12G15700, LPERR12G15990, LPERR12G16180,
LPERR12G16270

Targets with a motif in a conserved element (798):
LPERR06G12880, LPERR04G06800, EPlLPEG00000001559, LPERR02G27300, LPERR04G13290, LPERR02G21190, LPERR05G14030, LPERR03G03940, LPERR07G22560, LPERR04G18760, LPERR12G14580, LPERR01G20000, LPERR06G23680, LPERR09G07080, LPERR11G09100, EPlLPEG00000001491, LPERR02G30630, LPERR02G11080, LPERR01G23530, LPERR03G15450, LPERR06G01000, LPERR03G24790, LPERR06G19840, LPERR01G34300, LPERR08G10680,
LPERR06G22880, LPERR11G09420, LPERR04G03660, LPERR03G12770, LPERR02G04610, LPERR03G09310, LPERR04G06960, LPERR09G10800, LPERR01G18150, LPERR01G19750, LPERR02G17430, LPERR01G33610, LPERR05G11350, LPERR04G04620, LPERR04G13930, LPERR02G05440, LPERR07G14420, LPERR01G30660, LPERR02G29680, LPERR05G00880, LPERR08G15720, LPERR02G20980, LPERR01G02020, LPERR07G18050, LPERR04G25590,
EPlLPEG00000000968, LPERR04G17540, LPERR02G04870, LPERR05G12310, LPERR12G14300, LPERR05G03170, LPERR01G05800, LPERR11G12360, LPERR01G07440, LPERR02G05050, LPERR10G01940, LPERR01G37830, LPERR02G00760, LPERR02G18160, LPERR02G23940, LPERR04G20730, LPERR02G02350, LPERR01G37110, LPERR04G09640, LPERR09G12580, LPERR03G23240, LPERR09G08170, LPERR03G08820, LPERR01G34800, LPERR07G20520,
LPERR06G17000, LPERR07G07870, LPERR03G09480, LPERR03G10280, LPERR02G21860, LPERR02G24670, LPERR09G00810, LPERR10G01830, LPERR08G13810, LPERR06G17020, LPERR01G19830, LPERR02G16270, LPERR03G10930, LPERR05G08720, LPERR10G14480, LPERR01G28980, LPERR04G17590, LPERR04G24200, LPERR09G09200, LPERR06G03680, LPERR12G02750, LPERR01G21330, LPERR05G03450, LPERR03G07920, LPERR01G34790,
LPERR05G22670, LPERR10G14040, LPERR03G28970, LPERR02G08670, LPERR10G04690, LPERR02G30650, LPERR11G08490, LPERR03G08270, LPERR05G20430, LPERR05G04140, LPERR05G03950, LPERR06G00560, LPERR06G15220, LPERR06G22740, LPERR02G25680, LPERR03G18440, LPERR10G00540, LPERR08G06510, LPERR09G04620, EPlLPEG00000000752, LPERR03G07320, LPERR09G10840, LPERR11G10740, LPERR08G01670, EPlLPEG00000000741,
LPERR03G35230, LPERR08G00080, LPERR09G11390, LPERR05G20100, LPERR04G18630, LPERR03G26110, LPERR05G21670, LPERR06G11090, LPERR01G25660, LPERR01G36000, LPERR05G04710, LPERR03G28200, LPERR02G06310, EPlLPEG00000001072, LPERR09G12530, LPERR08G19160, LPERR03G35480, LPERR02G21630, LPERR06G19930, LPERR02G12400, LPERR12G08220, LPERR01G32210, LPERR03G09680, EPlLPEG00000000148, LPERR01G06750,
LPERR02G24020, LPERR01G35000, LPERR08G02060, LPERR01G00100, LPERR03G16560, LPERR11G00440, LPERR07G10450, EPlLPEG00000000761, LPERR01G23190, LPERR03G17020, LPERR06G01680, EPlLPEG00000000740, EPlLPEG00000000234, LPERR11G05690, LPERR09G11300, LPERR01G06340, LPERR02G09290, LPERR06G11580, LPERR03G18790, LPERR02G12900, LPERR01G23410, EPlLPEG00000001095, LPERR02G23660, LPERR09G14720, EPlLPEG00000000739,
LPERR10G14030, LPERR03G19840, LPERR05G20090, LPERR02G23480, LPERR05G01450, EPlLPEG00000000174, LPERR08G11720, LPERR01G32160, LPERR10G11920, LPERR07G03560, LPERR02G02380, LPERR03G06750, LPERR02G22530, LPERR06G18380, LPERR08G03630, LPERR06G06320, LPERR05G14820, LPERR08G15550, LPERR07G19660, LPERR04G23190, LPERR10G10080, LPERR03G35220, LPERR03G30230, LPERR01G38310, LPERR02G25270,
LPERR01G09460, EPlLPEG00000000233, LPERR06G21710, LPERR05G05910, LPERR03G29660, LPERR09G07520, LPERR03G20260, LPERR04G13700, LPERR05G22620, LPERR06G19450, LPERR03G10840, LPERR04G08920, LPERR04G23730, LPERR04G23660, LPERR05G10470, LPERR09G02770, LPERR05G18020, LPERR04G19290, LPERR05G23250, LPERR02G02040, LPERR05G12450, LPERR08G03690, LPERR09G07390, LPERR01G06720, LPERR03G17620,
LPERR03G12980, LPERR07G02480, LPERR02G30170, LPERR10G03740, LPERR03G22830, LPERR02G21470, LPERR07G01650, LPERR09G07360, LPERR10G15140, LPERR01G10530, LPERR05G18660, LPERR02G16890, LPERR03G01420, LPERR04G23850, LPERR07G23850, LPERR01G22890, LPERR09G12110, LPERR07G17740, LPERR01G20320, LPERR12G14660, LPERR02G23380, EPlLPEG00000000766, LPERR01G03390, LPERR01G38200, LPERR04G15490,
LPERR02G05020, LPERR04G23550, LPERR07G04580, LPERR05G20590, LPERR05G10140, LPERR03G09530, LPERR11G09590, LPERR02G12020, LPERR01G32810, LPERR04G23340, EPlLPEG00000001085, LPERR03G32930, LPERR03G04660, LPERR01G35310, LPERR02G15760, LPERR04G03110, LPERR06G17600, EPlLPEG00000000743, LPERR04G08110, LPERR05G16400, LPERR01G37630, LPERR01G19510, LPERR08G01860, LPERR07G14360, LPERR08G05980,
LPERR02G27260, LPERR08G16990, LPERR03G00500, LPERR06G01490, LPERR01G21930, LPERR05G12690, LPERR09G00720, LPERR02G22980, LPERR11G00470, LPERR02G25360, LPERR04G10760, LPERR01G24150, LPERR05G22510, LPERR01G37190, LPERR04G10500, LPERR01G16460, LPERR07G10620, LPERR01G03380, LPERR08G14500, LPERR02G27030, LPERR10G13980, EPlLPEG00000001538, LPERR05G01010, LPERR02G15030, LPERR03G07760,
LPERR12G08360, LPERR10G09010, LPERR04G19960, LPERR05G01350, LPERR09G08620, LPERR07G04390, LPERR12G01600, LPERR11G01720, EPlLPEG00000001097, LPERR06G12290, LPERR03G07430, LPERR06G12300, LPERR08G13680, EPlLPEG00000000141, LPERR01G26130, LPERR03G17260, LPERR10G08370, LPERR12G08190, LPERR11G03740, LPERR06G17470, LPERR03G01130, LPERR12G16030, LPERR10G14430, LPERR08G13630, LPERR01G06160,
LPERR03G27500, LPERR07G15790, EPlLPEG00000000006, LPERR08G06990, LPERR09G06320, LPERR01G05530, LPERR04G21870, LPERR12G05790, LPERR07G16560, LPERR01G31420, LPERR10G00190, LPERR08G19590, LPERR02G29120, LPERR08G14620, LPERR10G09960, LPERR10G13340, LPERR05G08150, LPERR05G12760, LPERR06G12480, LPERR02G16970, LPERR07G00420, LPERR10G00660, LPERR03G09350, EPlLPEG00000001011, LPERR01G05480,
LPERR03G26780, LPERR05G12250, LPERR01G18250, LPERR12G13760, EPlLPEG00000000199, LPERR05G11770, LPERR02G23810, LPERR01G35580, LPERR07G21910, LPERR01G32640, LPERR12G03180, EPlLPEG00000000171, LPERR04G14350, EPlLPEG00000001488, EPlLPEG00000001587, LPERR04G14480, LPERR03G14370, LPERR11G18180, LPERR12G13040, LPERR04G24430, EPlLPEG00000000742, LPERR03G14800, LPERR03G21790, EPlLPEG00000001074, LPERR02G10480,
LPERR02G11830, LPERR04G23400, LPERR08G08210, LPERR02G00710, LPERR08G11660, LPERR08G04970, LPERR12G03170, EPlLPEG00000000748, LPERR01G26200, LPERR06G09340, LPERR03G35520, LPERR04G11860, LPERR05G13320, LPERR12G10090, LPERR03G15030, LPERR06G14150, LPERR03G05450, LPERR04G06530, LPERR03G32160, LPERR11G07120, LPERR04G16890, LPERR03G11270, LPERR06G20070, LPERR05G08530, LPERR02G29180,
LPERR02G08660, LPERR04G11270, LPERR01G36520, LPERR04G21830, LPERR01G35220, LPERR01G05630, LPERR07G17270, LPERR09G06790, LPERR08G15820, LPERR02G05940, LPERR01G32470, LPERR06G06650, LPERR03G33280, LPERR07G20830, LPERR12G16000, LPERR01G22430, LPERR10G11940, LPERR01G14000, LPERR01G10940, EPlLPEG00000000754, LPERR11G18270, LPERR01G37940, LPERR02G17580, LPERR10G03110, LPERR11G09230,
LPERR01G19080, LPERR02G21720, LPERR02G17510, LPERR02G27270, LPERR01G28430, LPERR03G33320, LPERR03G24810, LPERR07G23160, LPERR01G23820, LPERR06G19660, LPERR08G02000, LPERR09G07370, LPERR05G12720, LPERR07G19350, LPERR01G21030, LPERR03G14020, LPERR07G18600, LPERR05G20710, LPERR09G10020, LPERR03G07040, LPERR12G15110, EPlLPEG00000001542, LPERR03G27310, LPERR12G11110, LPERR01G31110,
LPERR07G17560, EPlLPEG00000000021, LPERR01G32960, LPERR03G20370, LPERR12G17100, LPERR03G06820, LPERR04G01560, LPERR12G15900, LPERR01G06040, LPERR09G02950, LPERR12G06840, LPERR04G19310, LPERR06G13340, LPERR02G30250, LPERR02G09460, LPERR03G27930, LPERR01G22580, LPERR03G09920, LPERR05G11990, LPERR03G26280, LPERR03G02490, LPERR08G17090, LPERR11G02910, LPERR07G02840, LPERR07G17970,
LPERR08G14510, LPERR03G18450, LPERR06G00720, LPERR06G08250, LPERR07G05430, LPERR06G15260, LPERR12G00230, LPERR02G14460, LPERR09G08560, LPERR01G28250, LPERR03G18280, LPERR12G12260, LPERR06G01820, LPERR03G24380, LPERR08G16620, LPERR03G28430, LPERR06G21520, LPERR01G10390, LPERR11G08330, EPlLPEG00000001648, LPERR03G08500, LPERR02G10220, LPERR08G19350, LPERR09G08820, LPERR01G11670,
LPERR01G29240, LPERR11G17380, LPERR06G17910, LPERR01G30170, LPERR03G05650, LPERR01G17240, LPERR05G12620, LPERR08G13620, LPERR06G17960, LPERR11G03660, LPERR01G26870, LPERR04G10200, LPERR05G03250, LPERR04G16420, EPlLPEG00000001985, LPERR03G19350, LPERR01G19060, LPERR01G28100, LPERR05G04280, LPERR11G18190, LPERR06G20060, LPERR02G05400, EPlLPEG00000000179, LPERR09G10060, LPERR03G10260,
LPERR12G12010, LPERR02G31040, LPERR01G36170, LPERR01G05760, LPERR02G24710, LPERR01G13210, LPERR01G26330, LPERR10G10060, LPERR11G12550, LPERR01G28620, LPERR08G03510, LPERR02G02450, LPERR02G28740, LPERR02G26430, LPERR09G10760, LPERR10G06310, LPERR07G00980, LPERR04G20770, LPERR01G34860, LPERR04G19760, LPERR01G33700, LPERR02G17010, LPERR04G21690, LPERR08G02520, LPERR07G12590,
LPERR03G17400, LPERR09G06930, LPERR03G17300, LPERR11G13300, LPERR03G33880, EPlLPEG00000000228, LPERR03G05700, LPERR10G11360, LPERR03G21480, LPERR07G15500, LPERR11G13390, LPERR05G23050, LPERR01G22370, LPERR07G15930, LPERR07G19090, LPERR04G20260, LPERR02G30810, LPERR09G05870, LPERR01G25970, LPERR02G30640, LPERR02G01340, LPERR07G00510, LPERR05G03620, LPERR02G24070, LPERR01G20800,
LPERR03G14820, LPERR08G12990, LPERR04G18790, EPlLPEG00000000751, LPERR09G07710, LPERR02G30140, LPERR02G17450, LPERR07G23820, LPERR05G11520, LPERR08G00470, EPlLPEG00000001622, LPERR05G11330, LPERR12G11700, LPERR03G20450, LPERR03G10120, LPERR03G30210, LPERR04G00010, LPERR03G04930, LPERR04G21590, LPERR06G07730, LPERR12G03940, LPERR06G22890, LPERR05G05990, LPERR10G09990, LPERR01G38950,
LPERR03G03030, LPERR10G07830, LPERR01G08430, LPERR06G03060, LPERR04G16610, LPERR08G15830, LPERR02G23350, LPERR02G12430, LPERR03G29730, EPlLPEG00000000215, LPERR06G09820, LPERR06G00870, LPERR01G38900, LPERR09G11320, LPERR05G19050, LPERR06G18460, LPERR03G15140, LPERR07G21810, LPERR03G09910, LPERR07G17020, LPERR07G04280, LPERR09G08010, LPERR01G36830, LPERR02G26580, LPERR06G00900,
LPERR07G03600, LPERR03G12600, LPERR06G07950, LPERR06G21240, LPERR06G00230, LPERR01G27330, LPERR06G13020, LPERR02G26800, LPERR01G32560, LPERR10G10420, LPERR12G12900, LPERR04G08160, LPERR02G24340, LPERR05G20760, LPERR05G00450, LPERR02G22470, LPERR01G09840, LPERR11G17050, LPERR02G23970, EPlLPEG00000000018, LPERR06G12140, LPERR03G07670, EPlLPEG00000000236, LPERR02G29130, LPERR10G10440,
LPERR03G02780, LPERR02G22870, LPERR02G04930, LPERR01G12220, LPERR07G18640, LPERR07G20810, LPERR08G03860, LPERR06G05730, LPERR10G08430, LPERR01G27990, LPERR06G03110, LPERR08G11870, LPERR02G20800, LPERR09G06980, LPERR04G08020, LPERR03G24610, LPERR03G14790, LPERR04G21040, LPERR12G10280, LPERR06G16330, LPERR01G24350, LPERR03G09640, LPERR03G35740, LPERR01G18550, LPERR05G10290,
LPERR01G25710, LPERR02G31310, LPERR08G17250, LPERR01G23860, LPERR01G31410, LPERR01G13500, LPERR12G13220, EPlLPEG00000000734, LPERR03G03950, LPERR02G03940, LPERR03G31010, LPERR01G01810, LPERR10G15550, LPERR08G16300, LPERR10G09530, EPlLPEG00000000744, LPERR02G26590, LPERR11G01040, LPERR03G24120, LPERR02G23780, LPERR07G18620, LPERR02G19300, LPERR02G22990, LPERR09G09600, LPERR05G01920,
LPERR03G23290, LPERR08G05000, LPERR07G16710, LPERR03G07820, LPERR06G15680, LPERR04G21050, LPERR03G07750, LPERR07G05920, LPERR03G29250, LPERR01G35970, LPERR03G31350, LPERR05G10330, LPERR05G00270, EPlLPEG00000001236, LPERR06G17040, LPERR08G03930, LPERR02G13670, LPERR06G20610, LPERR07G05900, LPERR01G25880, LPERR03G01580, LPERR11G03180, LPERR02G00250, LPERR04G21950, LPERR08G01440,
LPERR03G27660, LPERR08G12520, LPERR11G11690, LPERR04G00830, LPERR04G08590, LPERR05G14810, LPERR09G06840, LPERR12G06270, LPERR05G05510, LPERR06G17900, LPERR06G21020, LPERR06G20960, LPERR09G12770, LPERR08G02490, LPERR02G00930, LPERR03G28220, LPERR01G24210, LPERR06G21000, LPERR04G26200, LPERR05G09660, LPERR06G04860, LPERR09G06870, LPERR04G13520, LPERR09G03200, LPERR03G20250,
LPERR11G12240, LPERR05G10160, LPERR04G11570, LPERR05G03790, LPERR03G28770, LPERR03G12000, LPERR02G26060, LPERR03G02560, LPERR03G31770, LPERR01G05490, LPERR02G17370, LPERR08G09530, LPERR04G17710, EPlLPEG00000000704, LPERR08G06450, LPERR02G25320, LPERR06G03100, LPERR03G12110, LPERR01G26030, LPERR02G23300, LPERR04G08330, LPERR03G21440, LPERR02G24950, LPERR03G00420, LPERR05G15590,
LPERR04G13450, LPERR02G22520, LPERR03G11740, LPERR09G09620, LPERR06G15250, LPERR06G20160, LPERR11G17810, LPERR02G19520, LPERR03G31110, LPERR02G16980, LPERR01G35760, LPERR03G01480, LPERR07G10240, LPERR08G18360, LPERR02G27290, LPERR03G22480, LPERR01G06030, LPERR01G32000, LPERR02G07800, LPERR07G03570, LPERR10G15080, LPERR03G08880, LPERR01G36330
